Glycine, serine, alanine, and threonine metabolism in Microbulbifer variabilis ATCC 700307
Subsystem of EMBL GEMs Microbulbifer variabilis ATCC 700307, a genome-scale metabolic model of Microbulbifer variabilis ATCC 700307. It holds 4 reactions and 3 genes.
The model file names no subsystems; reactions are grouped by the subsystem or pathway that their identifiers have in BiGG, VMH, KEGG or MetaCyc, so a group may be only a fragment of its pathway.

- L-2-Amino-3-oxobutanoate + Coenzyme A => Acetyl-CoA + Glycine in the cytosol. Glycine C acetyltransferase  irreversible (EC 2.3.1.37), encoded by G367_RS0104025 [WP_020411815_1].
- L-Homoserine + Nicotinamide adenine dinucleotide <=> L-Aspartate 4-semialdehyde + H+ + Nicotinamide adenine dinucleotide - reduced in the cytosol. HSDx (EC 1.1.1.3), encoded by WP_020413500.1.
- L-Allo-threonine => Acetaldehyde + Glycine in the cytosol. L-allo-Threonine Aldolase (EC 4.1.2.5), encoded by glyA [WP_020414505_1].
- L-Threonine => Acetaldehyde + Glycine in the cytosol. Threonine aldolase (EC 4.1.2.5), encoded by glyA [WP_020414505_1].

Genes: G367_RS0104025, WP_020413500.1, glyA